Heme A biosynthesis in Acidiphilium multivorum AIU301

Class: Porphyrin-containing compound metabolism. Proteins placed by automatic annotation (unreviewed entries).

Sub-pathway: heme A from heme O
Step 1 of 1: heme a synthase (EC 1.17.99.9). Genes: ctaA (ACMV_12660, F0IXV3)
  Fe(II)-heme o + 2 A + H2O = Fe(II)-heme a + 2 AH2 [RHEA:63388]
